Organism: Fragaria vesca
Source: MapMan bin assignment (PLAZA 5.0)

Component OEC33/PsbO (1):
FvH4_1g14430

Component OEC23/PsbP (1):
FvH4_6g38900

Component OEC16/PsbQ (1):
FvH4_3g02920

MapMan bin: Photosynthesis > photophosphorylation > photosystem II > PS-II complex > oxygen-evolving center (OEC) extrinsic components
Identifier: 1.1.1.2.2
Parent bin: Photosynthesis > photophosphorylation > photosystem II > PS-II complex
Child terms with annotated genes: Photosynthesis > photophosphorylation > photosystem II > PS-II complex > oxygen-evolving center (OEC) extrinsic components > component OEC33/PsbO (1); Photosynthesis > photophosphorylation > photosystem II > PS-II complex > oxygen-evolving center (OEC) extrinsic components > component OEC23/PsbP (1); Photosynthesis > photophosphorylation > photosystem II > PS-II complex > oxygen-evolving center (OEC) extrinsic components > component OEC16/PsbQ (1)
